Nutrient uptake > nitrogen assimilation > nitrate uptake system > regulatory factor (NRT3)
Tripterygium wilfordii, MapMan bin assignment (PLAZA 5.0)

Identifier: 25.1.2.6
Parent bin: Nutrient uptake > nitrogen assimilation > nitrate uptake system

Genes assigned to this bin (1):
- TWI23G0536
